Organism: Mus musculus
Source: Rat Genome Database disease ontology annotations
Evidence codes: ISO sequence orthology

Genes annotated directly (1):
- Fig4 (FIG4 phosphoinositide 5-phosphatase): ISO from CTD; ISO from OMIM; ISO from ClinVar PMID:17572665

Disease: amyotrophic lateral sclerosis type 11
An amyotrophic lateral sclerosis that has material basis in mutation in the FIG4 gene on chromosome 6.
Identifier: DOID:0060202
Synonyms: ALS11; amyotrophic lateral sclerosis 11
Parent terms: is a amyotrophic lateral sclerosis
